Vesicle trafficking > post-Golgi trafficking > target membrane fusion > membrane fusion complexes > Qb-type SNARE components > NPSN-group component
Brassica napus, MapMan bin assignment (PLAZA 5.0)

Identifier: 22.3.5.1.2.4
Parent bin: Vesicle trafficking > post-Golgi trafficking > target membrane fusion > membrane fusion complexes > Qb-type SNARE components

Genes assigned to this bin (15):
A04p26750 A03p19470 A05p32340 C04p64150 A03p40190 C01p46800 A08p04980 C03p22690 C05p48990 A08p05020 A05p10560 C04p13640 A01p36910 C08p05320 C03p48810
